Organism: Streptomyces benahoarensis. Proteins placed by automatic annotation (unreviewed entries).

Sub-pathway: dimethylallyl diphosphate from (2E)-4-hydroxy-3-methylbutenyl diphosphate
Step 1 of 1: 4-hydroxy-3-methylbut-2-enyl diphosphate reductase (EC 1.17.7.4). Genes: ispH (FNZ23_27025, A0A553Y8R8)
  dimethylallyl diphosphate + 2 oxidized [2Fe-2S]-[ferredoxin] + H2O = (2E)-4-hydroxy-3-methylbut-2-enyl diphosphate + 2 reduced [2Fe-2S]-[ferredoxin] + 2 H(+) [RHEA:24825]
  isopentenyl diphosphate + 2 oxidized [2Fe-2S]-[ferredoxin] + H2O = (2E)-4-hydroxy-3-methylbut-2-enyl diphosphate + 2 reduced [2Fe-2S]-[ferredoxin] + 2 H(+) [RHEA:24488]

Sub-pathway: dimethylallyl diphosphate from isopentenyl diphosphate
Step 1 of 1: isopentenyl-diphosphate Delta-isomerase (EC 5.3.3.2). Genes: idi (FNZ23_26475, A0A553YHD4)
  isopentenyl diphosphate = dimethylallyl diphosphate [RHEA:23284]

Pathway: dimethylallyl diphosphate biosynthesis (isoprenoid biosynthesis) in Streptomyces benahoarensis.
